A pathway in Sus scrofa.

How the pathway is wired (the order is not curated; it follows the arrows of the diagram):
1. RBBP7 is linked to EZH2
2. RBBP7 is linked to EED
3. EZH2 is linked to TRIM35
4. EZH2 is linked to MORC3
5. EZH2 is linked to SETX
6. EZH2 is linked to JARID2
7. TRIM35 is linked to JARID2
8. MORC3 is linked to JARID2
9. SETX is linked to JARID2
10. EED is linked to TRIM35
11. EED is linked to STK38
12. EED is linked to MORC3
13. EED is linked to SETX
14. EED is linked to JARID2
15. STK38 is linked to EZH2
16. STK38 is linked to JARID2
17. AEBP2 is linked to JARID2
18. MTF2 is linked to TRIM35
19. MTF2 is linked to STK38
20. MTF2 is linked to EZH1
21. MTF2 is linked to EED
22. MTF2 is linked to RBBP4
23. MTF2 is linked to SUZ12
24. MTF2 is linked to ELL
25. EZH1 is linked to STK38
26. EZH1 is linked to JARID2
27. RBBP4 is linked to JARID2
28. SUZ12 is linked to JARID2
29. ELL is linked to JARID2
30. BCLAF1 is linked to JARID2
31. BCLAF1 is linked to THRAP3 (PMID 18794151)
32. THRAP3 is linked to JARID2

Members (16): MTF2, ELL, JARID2, TRIM35, STK38, THRAP3, BCLAF1, SETX, MORC3, RBBP7, AEBP2, EZH2, EED, SUZ12, EZH1, RBBP4

This is the pathway: Interactome of polycomb repressive complex 2 (PRC2)
Organism: Sus scrofa. WikiPathways WP2916.
This pathway was inferred from Homo sapiens pathway WP2916.gpml (WP2916_r137757) with a 94.0% conversion rate.
Classified as: regulatory pathway

A proposed interactome of Polycomb repressive complex 2 (PRC2), based on proteomics. PRC2 has histone methyltransferase activity and primarily trimethylates histone H3 on lysine 27, a mark of transcriptionally silent chromatin, and is required for initial targeting of genomic region (PRC Response Elements or PRE) to be silenced.
Based on figure 1B in Shen et al.

References:
- Bracken CP et al. (2008) Regulation of cyclin D1 RNA stability by SNIP1. Cancer Res. PMID 18794151
- Shen X et al. (2009) Jumonji modulates polycomb activity and self-renewal versus differentiation of stem cells. Cell. PMID 20064376